Dimethylallyl diphosphate biosynthesis in Azomonas macrocytogenes

Class: Isoprenoid biosynthesis. Proteins placed by automatic annotation (unreviewed entries).

Sub-pathway: dimethylallyl diphosphate from (2E)-4-hydroxy-3-methylbutenyl diphosphate
Step 1 of 1: 4-hydroxy-3-methylbut-2-enyl diphosphate reductase (EC 1.17.7.4). Genes: ispH (FHR87_001211, A0A839T547)
  isopentenyl diphosphate + 2 oxidized [2Fe-2S]-[ferredoxin] + H2O = (2E)-4-hydroxy-3-methylbut-2-enyl diphosphate + 2 reduced [2Fe-2S]-[ferredoxin] + 2 H(+) [RHEA:24488]
  dimethylallyl diphosphate + 2 oxidized [2Fe-2S]-[ferredoxin] + H2O = (2E)-4-hydroxy-3-methylbut-2-enyl diphosphate + 2 reduced [2Fe-2S]-[ferredoxin] + 2 H(+) [RHEA:24825]

Sub-pathway: dimethylallyl diphosphate from isopentenyl diphosphate
Step 1 of 1: isopentenyl-diphosphate Delta-isomerase (EC 5.3.3.2). Genes: idi (FHR87_003139, A0A839TAR5)
  isopentenyl diphosphate = dimethylallyl diphosphate [RHEA:23284]
